Lipopolysaccharide biosynthesis in Methanocorpusculum labreanum Z
Subsystem of KBase model GCF_000015765.1, a genome-scale metabolic model of Methanocorpusculum labreanum Z. It holds 18 reactions.
The model file names no subsystems; reactions are grouped by the subsystem or pathway that their identifiers have in BiGG, VMH, KEGG or MetaCyc, so a group may be only a fragment of its pathway.

1. (R)-3-Hydroxytetradecanoly-[acyl-carrier-protein]:UDP-N-acetyl-glucosamine 3-O-(3-hydroxytetradecanoyl)transferase, EC 2.3.1.129
   UDP-N-acetylglucosamine + H+ + HMA -> UDP-3-O-(beta-hydroxymyristoyl)-N-acetylglucosamine + ACP  (cytosol)

2. UDP-3-O-[(3R)-3-hydroxymyristoyl]-N-acetylglucosamine amidohydrolase, EC 3.5.1.108
   H2O + UDP-3-O-(beta-hydroxymyristoyl)-N-acetylglucosamine -> Acetate + UDP-3-O-(beta-hydroxymyristoyl)-D-glucosamine  (cytosol)

3. (3R)-3-hydroxymyristoyl-[acyl-carrier protein]:UDP-3-O-[(3R)-3-hydroxymyristoyl]-alpha-D-glucosamine N-acetyltransferase, EC 2.3.1.191
   UDP-3-O-(beta-hydroxymyristoyl)-D-glucosamine + HMA -> UDP-2,3-bis(3-hydroxytetradecanoyl)glucosamine + ACP  (cytosol)

4. UDP-2,3-bis[(3R)-3-hydroxymyristoyl]-alpha-D-glucosamine 2,3-bis[(3R)-3-hydroxymyristoyl]-beta-D-glucosaminyl 1-phosphate phosphohydrolase, EC 3.6.1.54
   H2O + UDP-2,3-bis(3-hydroxytetradecanoyl)glucosamine -> 2 H+ + UMP + Lipid X  (cytosol)

5. UDP-2,3-bis(3-hydroxytetradecanoyl)glucosamine:2,3-bis-(3-hydroxytetradecanoyl)-alpha-D-glucosaminyl-1-phosphate 2,3-bis(3-hydroxytetradecanoyl)-glucosaminyltransferase, EC 2.4.1.182
   UDP-2,3-bis(3-hydroxytetradecanoyl)glucosamine + Lipid X -> UDP + Lipid A disaccharide  (cytosol)

6. ATP:2,3,2',3'-tetrakis(3-hydroxytetradecanoyl)-D-glucosaminyl-beta-D-1,6-glucosaminyl-alpha-phosphate 4-O'-phosphotransferase, EC 2.7.1.130
   ATP + Lipid A disaccharide -> ADP + H+ + Lipid IV(A)  (cytosol)

7. CMP-3-deoxy-D-manno-oct-2-ulosonate:lipid IVA 3-deoxy-D-manno-oct-2-ulosonate transferase, EC 2.4.99.12
   CMP-KDO + Lipid IV(A) -> CMP + H+ + KDO-lipid IV(A)  (cytosol)

8. CMP-3-deoxy-D-manno-oct-2-ulosonate:(KDO)-lipid IVA 3-deoxy-D-manno-oct-2-ulosonate transferase, EC 2.4.99.13
   CMP-KDO + KDO-lipid IV(A) -> CMP + H+ + kdo2-lipid iva  (cytosol)

9. Endotoxin Synthesis (lauroyl transferase), EC 2.3.1.-, 2.3.1.241
   kdo2-lipid iva + Dodecanoyl-ACP -> Lauroyl-KDO2-lipid IV(A) + ACP  (cytosol)

10. Endotoxin Synthesis (myristoyl transferase), EC 2.3.1.-
   Lauroyl-KDO2-lipid IV(A) + Myristoyl-ACP -> kdo2-lipid a + ACP  (cytosol)

11. phosphoenolpyruvate:D-arabinose-5-phosphate C-(1-carboxyvinyl)transferase (phosphate-hydrolysing, 2-carboxy-2-oxoethyl-forming), EC 2.5.1.55, 4.1.2.16
   H2O + Phosphoenolpyruvate + D-Arabinose5-phosphate -> Phosphate + 3-Deoxy-D-manno-octulosonate8-phosphate  (cytosol)

12. 3-Deoxy-D-manno-octulosonate-8-phosphate 8-phosphohydrolase, EC 3.1.3.45
   H2O + 3-Deoxy-D-manno-octulosonate8-phosphate -> Phosphate + KDO  (cytosol)

13. CTP:3-deoxy-D-manno-octulosonate cytidylyltransferase, EC 2.7.7.38
   CTP + KDO -> PPi + H+ + CMP-KDO  (cytosol)

14. D-glycero-beta-D-manno-heptose-7-phosphate aldose-ketose-isomerase, EC 5.3.1.28
   Sedoheptulose7-phosphate -> D-Glycero-D-manno-heptose7-phosphate  (cytosol)

15. ATP:D-glycero-beta-D-manno-heptose 7-phosphate 1-phosphotransferase, EC 2.7.1.167
   ATP + D-Glycero-D-manno-heptose7-phosphate -> ADP + H+ + D-Glycero-D-manno-heptose1-7-bisphosphate  (cytosol)

16. D-glycero-beta-D-manno-heptose 1,7-bisphosphate 7-phosphohydrolase, EC 3.1.3.82
   H2O + D-Glycero-D-manno-heptose1-7-bisphosphate -> Phosphate + D-Glycero-D-manno-heptose1-phosphate  (cytosol)

17. ATP:D-glycero-beta-D-manno-heptose 1-phosphate adenylyltransferase, EC 2.7.7.70
   ATP + D-Glycero-D-manno-heptose1-phosphate -> PPi + ADP-D-glycero-D-manno-heptose  (cytosol)

18. ADP-D-glycero-D-manno-heptose 6-epimerase, EC 5.1.3.20
   ADP-D-glycero-D-manno-heptose -> ADP-L-glycero-D-manno-heptose  (cytosol)